CDP-diacylglycerol degradation in Providencia rustigianii DSM 4541

Class: Phospholipid metabolism. Proteins placed by automatic annotation (unreviewed entries).

Sub-pathway: phosphatidate from CDP-diacylglycerol
Step 1 of 1: CDP-diacylglycerol diphosphatase (EC 3.6.1.26). Genes: cdh (PROVRUST_06503, D1P2S6)
  a CDP-1,2-diacyl-sn-glycerol + H2O = a 1,2-diacyl-sn-glycero-3-phosphate + CMP + 2 H(+) [RHEA:15221]
